NAD(+) biosynthesis in Baekduia soli

Class: Cofactor biosynthesis. Proteins placed by automatic annotation (unreviewed entries).

Sub-pathway: iminoaspartate from L-aspartate (oxidase route)
Step 1 of 1: L-aspartate oxidase (EC 1.4.3.16). Genes: FSW04_21855 (A0A5B8UAW1)
  L-aspartate + O2 = iminosuccinate + H2O2 [RHEA:25876]

Sub-pathway: nicotinate D-ribonucleotide from quinolinate
Step 1 of 1: nicotinate-nucleotide diphosphorylase (carboxylating) (EC 2.4.2.19). Genes: nadC (FSW04_09325, A0A5B8U4E6)
  nicotinate beta-D-ribonucleotide + CO2 + diphosphate = quinolinate + 5-phospho-alpha-D-ribose 1-diphosphate + 2 H(+) [RHEA:12733]

Sub-pathway: deamido-NAD(+) from nicotinate D-ribonucleotide
Step 1 of 1: nicotinate-nucleotide adenylyltransferase (EC 2.7.7.18). Genes: nadD (FSW04_20235, A0A5B8U9I0)
  nicotinate beta-D-ribonucleotide + ATP + H(+) = deamido-NAD(+) + diphosphate [RHEA:22860]

Sub-pathway: NAD(+) from deamido-NAD(+) (L-Gln route)
Step 1 of 1: NAD(+) synthase (glutamine-hydrolyzing) (EC 6.3.5.1). Genes: nadE (FSW04_00110, A0A5B8TZG8)
  deamido-NAD(+) + L-glutamine + ATP + H2O = L-glutamate + AMP + diphosphate + NAD(+) + H(+) [RHEA:24384]
